Riboflavin/FAD biosynthesis in Humisphaera borealis M1803

Genome GCF_015169395.1 (Planctomycetota); 7 of 12 orthologous groups present.

- ribA, GTP cyclohydrolase II (COG0807; EC 3.5.4.25): IPV69_RS01335 (WP_206293113.1, 408 aa)
- RibD1, Diaminohydroxyphosphoribosylaminopyrimidine deaminase (COG0117; EC 3.5.4.26): IPV69_RS19390 (WP_206291373.1, 389 aa)
- RibD2, 5-amino-6-(5-phosphoribosylamino)uracil reductase (COG1985; EC 1.1.1.193): IPV69_RS19390 (WP_206291373.1, 389 aa)
- RibB, 3,4-dihydroxy-2-butanone 4-phosphate synthase (COG0108; EC 4.1.99.12): IPV69_RS01335 (WP_206293113.1, 408 aa)
- RibE, 6,7-dimethyl-8-ribityllumazine synthase (COG0054; EC 2.5.1.78): IPV69_RS16290 (WP_206290747.1, 160 aa)
- RibC, Riboflavin synthase (COG0307; EC 2.5.1.9): IPV69_RS24520 (WP_206292363.1, 205 aa)
- RibF1, FAD synthase (COG0196; EC 2.7.7.2): IPV69_RS05725 (WP_206293959.1, 317 aa)
Not found in this genome: gch3 (COG2429), ArfB (COG1402), RibCA (COG1731), RifK (COG1339), RibL (COG0615)
